# RNA biosynthesis > RNA polymerase II-dependent transcription > transcription co-activation > MEDIATOR complex > head module > component MED19

Organism: Carpinus fangiana
Source: MapMan bin assignment (PLAZA 5.0)

Genes assigned to this bin (3):
- Cfa010612
- Cfa010615
- Cfa000877

Identifier: 15.3.4.4.1.6
Parent bin: RNA biosynthesis > RNA polymerase II-dependent transcription > transcription co-activation > MEDIATOR complex > head module
